293424.15 (emmamglass/bacterialvaginosis_interactions): Peptidoglycan biosynthesis
Organism: uncultured Gardnerella sp.
8 reactions and 5 genes.
The model file names no subsystems; reactions are grouped by the subsystem or pathway that their identifiers have in BiGG, VMH, KEGG or MetaCyc, so a group may be only a fragment of its pathway.
Gene identifiers with a prefix, such as gva:HMPREF0424_1105, appear to be sequence matches in KEGG and can belong to other species.

reaction | equation | compartment | EC | gene rule | PMID
rxn03140_c: Udp-N-Acetylmuramoyl-L-Alanyl-D-Glutamyl-L-Lysine:Alanyl-D-Alanine Ligase (Adp-Forming) | UDP-N-acetylmuramoyl-L-alanyl-D-glutamyl-L-lysine + ATP + Ala-Ala <=> UDP-N-acetylmuramoyl-L-alanyl-D-glutamyl-L-lysyl-D-alanyl-D-alanine + ADP + Phosphate + H+ | cytosol | 6.3.2.10 | gva:HMPREF0424_1105 | -
rxn03901_c: Undecaprenyl-diphosphate phosphohydrolase | Bactoprenyl diphosphate + H2O => Phosphate + 2 H+ + Undecaprenylphosphate | cytosol | 3.6.1.27 | asla:NCTC11923_00746 | -
rxn03903_c: Udpmurac(Oyl-L-Ala-D-Gamma-Glu-L-Lys-D-Ala-D-Ala):Undecaprenyl-Phosphate Phospho-N-Acetylmuramoyl-Pentapeptide-Transferase | Undecaprenylphosphate + UDPMurAc(oyl-L-Ala-D-gamma-Glu-L-Lys-D-Ala-D-Ala) <=> MurAc(oyl-L-Ala-D-gamma-Glu-L-Lys-D-Ala-D-Ala)-diphospho- undecaprenol + UMP | cytosol | 2.7.8.13 | gva:HMPREF0424_1104 | -
rxn03904_c: Udp-N-Acetylmuramoyl-L-Alanyl-Gamma-D-Glutamyl-Meso-2,6-Diaminopimeloyl-D-Alanyl-D-Alanine:Undecaprenyl-Phosphate Phospho-N-Acetylmuramoyl-Pentapeptide-Transferase | Undecaprenylphosphate + UDP-N-acetylmuramoyl-L-alanyl-D-glutamyl-6-carboxy-L-lysyl-D-alanyl- D-alanine <=> Undecaprenyl-diphospho-N-acetylmuramoyl-L-alanyl-D-glutamyl-meso-2-6-diaminopimeloyl-D-alanyl-D-alanine + UMP | cytosol | 2.7.8.13 | gva:HMPREF0424_1104 | -
rxn03408_c: Udp-N-Acetyl-D-Glucosamine:Undecaprenyl-Diphospho-N-Acetylmuramoyl-L-Alanyl-Gamma-D-Glutamyl-Meso-2,6-Diaminopimeloyl-D-Alanyl-D-Alanine 4-Beta-N-Acetylglucosaminlytransferase | Undecaprenyl-diphospho-N-acetylmuramoyl-L-alanyl-D-glutamyl-meso-2-6-diaminopimeloyl-D-alanyl-D-alanine + UDP-N-acetylglucosamine <=> Undecaprenyl-diphospho-N-acetylmuramoyl--N-acetylglucosamine-L-ala-D-glu-meso-2-6-diaminopimeloyl-D-ala-D-ala + UDP | cytosol | 2.4.1.227 | lxy:O159_16300 or gva:HMPREF0424_1101 | -
rxn03933_c: Udp-N-Acetyl-D-Glucosamine:N-Acetyl-Alpha-D-Muramyl(Oyl-L-Ala-Gamma-D-Glu-L-Lys-D-Ala-D-Ala)-Diphosphoundecaprenol 4-Beta-N-Acetylglucosaminlytransferase | UDP-N-acetylglucosamine + MurAc(oyl-L-Ala-D-gamma-Glu-L-Lys-D-Ala-D-Ala)-diphospho- undecaprenol <=> Undecaprenyl-diphospho-N-acetylmuramoyl-(N-acetylglucosamine)-L-alanyl-gamma-D-glutamyl-L-lysyl-D-alanyl-D-alanine + UDP | cytosol | 2.4.1.227 | lxy:O159_16300 or gva:HMPREF0424_1101 | -
rxn02010_c: UDP-N-acetylmuramoyl-L-alanyl-D-glutamate:L-lysine ligase | L-Lysine + ATP + UDP-N-acetylmuramoyl-L-alanyl-D-glutamate => UDP-N-acetylmuramoyl-L-alanyl-gamma-D-glutamyl-L-lysine + ADP + Phosphate + H+ | cytosol | 6.3.2.7 | - | -
rxn03141_c: UDP-N-acetylmuramoyl-L-alanyl-D-glutamyl-L-lysine:alanyl-D-alanine | ATP + Ala-Ala + UDP-N-acetylmuramoyl-L-alanyl-gamma-D-glutamyl-L-lysine => UDPMurAc(oyl-L-Ala-D-gamma-Glu-L-Lys-D-Ala-D-Ala) + ADP + Phosphate + H+ | cytosol | 6.3.2.10 | - | -

Genes: gva:HMPREF0424_1105, gva:HMPREF0424_1104, asla:NCTC11923_00746, lxy:O159_16300, gva:HMPREF0424_1101